Protein biosynthesis > ribosome biogenesis > small ribosomal subunit (SSU) > SSU proteome > component RPS7
Triticum aestivum, MapMan bin assignment (PLAZA 5.0)

Identifier: 17.1.3.1.8
Parent bin: Protein biosynthesis > ribosome biogenesis > small ribosomal subunit (SSU) > SSU proteome

Genes assigned to this bin (7):
- LOC123042186 (40S ribosomal protein S7)
- LOC123085612 (40S ribosomal protein S7)
- LOC123092417 (40S ribosomal protein S7)
- LOC123116343 (40S ribosomal protein S7)
- LOC123180759 (40S ribosomal protein S7)
- LOC542966 (40S ribosomal protein S7)
- TraesCS5A03G0317800
